# Homologous recombination - Phytophthora infestans
KEGG pathway pif03440
Organism: Phytophthora infestans (Eukaryotes > Protists > Stramenopiles > Oomycetes)
Genes are placed on KEGG's reference pathway by orthology. The organism may not use every step.
Class: Genetic Information Processing > Replication and repair

## Interactions and regulation (reference wiring, genes placed by orthology)
- PITG_15820 [BRIP1]/PITG_17950 [BRIP1] binds PITG_03604 [TOPBP1]/PITG_13464 [TOPBP1].

## Genes
- PITG_03056: DNA polymerase I, putative [K02335; EC 2.7.7.7]
- PITG_13158: double-strand break repair protein, putative [K10865]
- PITG_03562: hypothetical protein [K10867]
- PITG_00828: phosphatidylinositol kinase (PIK-5) [K04728; EC 2.7.11.1]
- PITG_15820: hypothetical protein [K15362; EC 5.6.2.3]
- PITG_17950: hypothetical protein [K15362; EC 5.6.2.3]
- PITG_03604: hypothetical protein [K10728]
- PITG_13464: hypothetical protein [K10728]
- PITG_04488: hypothetical protein [K10881]
- PITG_05679: replication protein A 70 kDa DNA-binding subunit, putative [K07466]
- PITG_07546: replication protein A 32 kDa subunit, putative [K10739]
- PITG_06111: hypothetical protein [K10740]
- PITG_15906: DNA repair protein RAD51 [K04482]
- PITG_07299: hypothetical protein [K10869]
- PITG_09305: DNA repair protein RAD51 [K10870]
- PITG_02548: hypothetical protein [K10879]
- PITG_13457: DNA repair protein XRCC3 [K10880]
- PITG_00223: DNA repair and recombination protein RAD54 [K10875; EC 5.6.2.-]
- PITG_20527: DNA polymerase delta catalytic subunit [K02327; EC 2.7.7.7]
- PITG_16691: DNA polymerase alpha/epsilon subunit B, putative [K02328]
- PITG_16698: DNA polymerase alpha/epsilon subunit B, putative [K02328]
- PITG_01201: ATP-dependent DNA helicase, putative [K10901; EC 5.6.2.4]
- PITG_10518: bloom syndrome protein [K10901; EC 5.6.2.4]
- PITG_16527: bloom syndrome protein, DEAD/DEAH box helicase [K10901; EC 5.6.2.4]
- PITG_18634: DNA topoisomerase, putative [K03165; EC 5.6.2.1]
- PITG_16978: crossover junction endonuclease MUS81-like protein [K08991; EC 3.1.22.-]
